Pathway: Folate transport and metabolism - Lapidilactobacillus dextrinicus
KEGG pathway ldx04981
Organism: Lapidilactobacillus dextrinicus (Prokaryotes > Bacteria > Bacilli > Lapidilactobacillus)
Derived from the reference map by orthology, which does not show that the pathway is active here.
Only part of this genome's gene assignments is listed here.
Class: Organismal Systems > Digestive system

Genes
  LH506_05645: dihydrofolate reductase [K00287; EC 1.5.1.3]
  LH506_05650: thymidylate synthase [K00560; EC 2.1.1.45]
  LH506_02215: serine hydroxymethyltransferase [K00600; EC 2.1.2.1]
  LH506_06375: 5-formyltetrahydrofolate cyclo-ligase [K01934; EC 6.3.3.2]
